Pathway: ABC transporters - Entomoplasma freundtii
KEGG pathway efr02010
Organism: Entomoplasma freundtii (Prokaryotes > Bacteria > Mycoplasmatota > Entomoplasma)
Derived from the reference map by orthology, which does not show that the pathway is active here.
Class: Environmental Information Processing > Membrane transport

The ATP-binding cassette (ABC) transporters form one of the largest known protein families, and are widespread in bacteria, archaea, and eukaryotes. They couple ATP hydrolysis to active transport of a wide variety of substrates such as ions, sugars, lipids, sterols, peptides, proteins, and drugs. The structure of a prokaryotic ABC transporter usually consists of three components; typically two integral membrane proteins each having six transmembrane segments, two peripheral proteins that bind and hydrolyze ATP, and a periplasmic (or lipoprotein) substrate-binding protein. Many of the genes for the three components form operons as in fact observed in many bacterial and archaeal genomes. On the other hand, in a typical eukaryotic ABC transporter, the membrane spanning protein and the ATP-binding protein are fused, forming a multi-domain protein with the membrane-spanning domain (MSD) and the nucleotide-binding domain (NBD).

Interactions and regulation (reference wiring, genes placed by orthology)
- Key: -> activation, -| inhibition, => induced expression, =| repressed expression, --- binding, -+- dissociation, ..> indirect effect, -/- lost interaction, ... state change.
- Orthophosphate is linked to the complex of pstB + pstA + pstS (relation type not given)
- Spermidine/Putrescine is linked to the complex of potA + potB + potC (relation type not given)
- Oligopeptide is linked to the complex of oppF + oppD + oppC + oppB + oppA (relation type not given)
- Adenosine/Inosine/Uridine is linked to the complex of EFREU_v1c06250 [bmpA]/EFREU_v1c06200 [bmpA] + EFREU_v1c06210 [nupC] + EFREU_v1c06230 [nupA] + EFREU_v1c06220 [nupB] (relation type not given)
- Biotin is linked to the complex of cbiQ + cbiO (relation type not given)

Genes
- potC (EFREU_v1c01580): spermidine/putrescine ABC transporter permease [K11070]
- potB (EFREU_v1c01570): spermidine/putrescine ABC transporter permease [K11071]
- potA (EFREU_v1c01560): spermidine/putrescine ABC transporter ATP-binding protein [K11072; EC 7.6.2.11]
- EFREU_v1c06250: ribose/galactose ABC transporter substrate-binding protein [K07335]
- EFREU_v1c06200: ribose/galactose ABC transporter substrate-binding protein [K07335]
- EFREU_v1c06220: ribose/galactose ABC transporter permease [K23535]
- EFREU_v1c06210: ribose/galactose ABC transporter permease [K23536]
- EFREU_v1c06230: ribose/galactose ABC transporter ATP-binding protein [K23537]
- pstS (EFREU_v1c02230): phosphate ABC transporter substrate-binding protein [K02040]
- pstA (EFREU_v1c02220): phosphate ABC transporter permease [K02037, K02038]
- pstB (EFREU_v1c02210): phosphate ABC transporter ATP-binding protein [K02036; EC 7.3.2.1]
- oppA (EFREU_v1c05370): oligopeptide ABC transporter substrate-binding protein [K15580]
- oppB (EFREU_v1c05410): oligopeptide ABC transporter permease [K15581]
- oppC (EFREU_v1c05400): oligopeptide ABC transporter permease [K15582]
- oppD (EFREU_v1c05390): oligopeptide ABC transporter ATP-binding protein [K15583]
- oppF (EFREU_v1c05380): oligopeptide ABC transporter ATP-binding protein [K10823]
- cbiQ (EFREU_v1c05680): cobalt ABC transporter permease [K16785]
- cbiO (EFREU_v1c05660): cobalt ABC transporter ATP-binding subunit [K16786; EC 7.-.-.-]
- cbiO (EFREU_v1c05670): cobalt ABC transporter ATP-binding subunit [K16787; EC 7.-.-.-]
